Carbohydrates and related molecules in Acinetobacter celticus ANC 4603
Subsystem of EMBL GEMs Acinetobacter celticus ANC 4603, a genome-scale metabolic model of Acinetobacter celticus ANC 4603. It holds 3 reactions and 2 genes.
The model file names no subsystems; reactions are grouped by the subsystem or pathway that their identifiers have in BiGG, VMH, KEGG or MetaCyc, so a group may be only a fragment of its pathway.

1. Aldehyde dehydrogenase  propanal  NAD
   H2O + Nicotinamide adenine dinucleotide + Propanal -> 2 H+ + Nicotinamide adenine dinucleotide - reduced + Propionate (n-C3:0)  (cytosol)
   Genes: WP_068886388.1

2. Glyoxalate carboligase, EC 4.1.1.47
   2 Glyoxylate + H+ -> CO2 + 2 Hydroxy 3 oxopropanoate  (cytosol)

3. 2 hydroxy 3 oxopropionate reductase  NAD, EC 1.1.1, 1.1.1.60
   (R)-Glycerate + Nicotinamide adenine dinucleotide <-> H+ + Nicotinamide adenine dinucleotide - reduced + 2 Hydroxy 3 oxopropanoate  (cytosol)
   Genes: WP_068886845.1